Nitrate reduction (denitrification) in Silvimonas terrae

Class: Nitrogen metabolism. Proteins placed by automatic annotation (unreviewed entries).

Sub-pathway: dinitrogen from nitrate
Step 4 of 4: nitrous-oxide reductase (EC 1.7.2.4). Genes: HNQ50_004160 (A0A840RMK6)
  N2 + 2 Fe(III)-[cytochrome c] + H2O = nitrous oxide + 2 Fe(II)-[cytochrome c] + 2 H(+) [RHEA:43108]
